Pathway: Phenylalanine metabolism - Micropruina glycogenica
KEGG pathway mgg00360
Organism: Micropruina glycogenica (Prokaryotes > Bacteria > Actinomycetota > Micropruina)
Derived from the reference map by orthology, which does not show that the pathway is active here.
Class: Metabolism > Amino acid metabolism

Reactions:
trans-Cinnamate => cis-3-(3-Carboxyethenyl)-3,5-cyclohexadiene-1,2-diol. trans-Cinnamate + Oxygen + NADH + H+ <=> cis-3-(3-Carboxyethenyl)-3,5-cyclohexadiene-1,2-diol + NAD+ (R06783, EC 1.14.12.19). Catalysed by 3-phenylpropionate/trans-cinnamate dioxygenase ferredoxin reductase component: MPLG2_1904; 3-phenylpropionate/trans-cinnamate dioxygenase ferredoxin component: MPLG2_2036.
Phenylpropanoate => cis-3-(Carboxy-ethyl)-3,5-cyclo-hexadiene-1,2-diol. Phenylpropanoate + Oxygen + NADH + H+ <=> cis-3-(Carboxy-ethyl)-3,5-cyclo-hexadiene-1,2-diol + NAD+ (R06782, EC 1.14.12.19). Catalysed by 3-phenylpropionate/trans-cinnamate dioxygenase ferredoxin reductase component: MPLG2_1904; 3-phenylpropionate/trans-cinnamate dioxygenase ferredoxin component: MPLG2_2036.
Phenylpyruvate <=> L-Phenylalanine. L-Phenylalanine + 2-Oxoglutarate <=> Phenylpyruvate + L-Glutamate (R00694, EC 2.6.1.57, 2.6.1.9). Catalysed by histidinol-phosphate aminotransferase: hisC (MPLG2_1491), pat (MPLG2_2560); aromatic-amino-acid transaminase: aspC (MPLG2_0393).
2-Phenylacetamide => Phenylacetic acid. 2-Phenylacetamide + H2O <=> Phenylacetic acid + Ammonia (R02540, EC 3.5.1.4). Catalysed by amidase: MPLG2_0358.
L-Phenylalanine => Phenethylamine. L-Phenylalanine <=> Phenethylamine + CO2 (R00699, EC 4.1.1.28). Catalysed by aromatic-L-amino-acid/L-tryptophan decarboxylase: MPLG2_1494.
